Selenocysteinyl-tRNA(Sec) biosynthesis in Deinococcus aerius

Class: Aminoacyl-tRNA biosynthesis. Proteins placed by automatic annotation (unreviewed entries).

Sub-pathway: L-seryl-tRNA(Sec) from L-serine and tRNA(Sec)
Step 1 of 1: serine--tRNA ligase (EC 6.1.1.11). Genes: serS (DAERI_040220, A0A2I9D548)
  tRNA(Sec) + L-serine + ATP = L-seryl-tRNA(Sec) + AMP + diphosphate + H(+) [RHEA:42580]
  tRNA(Ser) + L-serine + ATP = L-seryl-tRNA(Ser) + AMP + diphosphate + H(+) [RHEA:12292]
